EMBL GEMs Streptosporangium amethystogenes NRRL B 2639: Glucan Metabolism
Organism: Streptosporangium amethystogenes NRRL B 2639
5 reactions and 4 genes.
The model file names no subsystems; reactions are grouped by the subsystem or pathway that their identifiers have in BiGG, VMH, KEGG or MetaCyc, so a group may be only a fragment of its pathway.

- 3 H2O + Beta-1,3/1,4-glucan (Barley, n=4, Glc beta1->3,4 Glc) => 4 D-Glucose in the cytosol. Glucan hydrolysis by beta-1,4- and beta-1,3 glucosidase, encoded by WP_030924136.1 or WP_051752961.1 or WP_084195288.1.
- 5 H2O + Beta-1,3/1,4-glucan (Barley, n=6, Glc beta1->3,4 Glc) => 6 D-Glucose in the cytosol. Glucan hydrolysis by beta-1,4- and beta-1,3 glucosidase, encoded by WP_030924136.1 or WP_051752961.1 or WP_084195288.1.
- 249 H2O + Beta-1,3/1,4-glucan (Barley, n=1500, Glc beta1->3,4 Glc) => 250 Beta-1,3/1,4-glucan (Barley, n=6, Glc beta1->3,4 Glc) in the extracellular space. Glucan hydrolysis by beta-1,4- and beta-1,3 glucosidase, encoded by WP_051753274.1.
- 309 H2O + Beta-1,3/1,4-glucan (Barley, n=1500, Glc beta1->3,4 Glc) => 180 Beta-1,3/1,4-glucan (Barley, n=4, Glc beta1->3,4 Glc) + 130 Beta-1,3/1,4-glucan (Barley, n=6, Glc beta1->3,4 Glc) in the extracellular space. Glucan hydrolysis by beta-1,4- and beta-1,3 glucosidase, encoded by WP_051753274.1.
- 374 H2O + Beta-1,3/1,4-glucan (Barley, n=1500, Glc beta1->3,4 Glc) => 375 Beta-1,3/1,4-glucan (Barley, n=4, Glc beta1->3,4 Glc) in the extracellular space. Glucan hydrolysis by beta-1,4- and beta-1,3 glucosidase, encoded by WP_051753274.1.

Genes: WP_030924136.1, WP_051752961.1, WP_084195288.1, WP_051753274.1